5-phospho-alpha-D-ribose 1-diphosphate biosynthesis in Klenkia taihuensis

Class: Metabolic intermediate biosynthesis. Proteins placed by automatic annotation (unreviewed entries).

Sub-pathway: 5-phospho-alpha-D-ribose 1-diphosphate from D-ribose 5-phosphate (route I)
Step 1 of 1: ribose-phosphate diphosphokinase (EC 2.7.6.1). Genes: prs (SAMN05661030_1791, A0A1I1MQJ5)
  D-ribose 5-phosphate + ATP = 5-phospho-alpha-D-ribose 1-diphosphate + AMP + H(+) [RHEA:15609]
